Herpes simplex virus 1 infection - Agelaius tricolor (tricolored blackbird)
KEGG pathway atrc05168
Organism: Agelaius tricolor (tricolored blackbird) (Eukaryotes > Animals > Birds > Passeriformes)
Projected from a reference pathway through KEGG orthologs, so not all of it need apply to this organism.
Only part of this genome's gene assignments is listed here.
Class: Human Diseases > Infectious disease: viral

Herpes simplex virus 1(HSV-1) is a common human pathogen, which initially infects orofacial mucosal surfaces. The virus replicates in epithelial cells at these sites, causing clinically overt disease characterized by vesicular lesions. HSV-1 then penetrates to the nervous system and establishes latency in sensory neurons. Throughout the lifetime of the host, HSV-1 may reactivate from its latent state and reinitiate a lytic infection cycle. HSV-1 has developed various mechanisms to escape its host innate immune responses and increased its capacity to replicate and to persist. ICP34.5, ICP0, ICP27, Us11 and Vhs (UL41) are the proteins involved in viral interference.

Interactions and regulation (reference wiring, genes placed by orthology):
- TRAF2/TRAF5 acts indirectly on CHUK/IKBKB/IKBKG (phosphorylation).
- CHUK/IKBKB/IKBKG phosphorylates NFKBIA.
- ITGB3 activates SRC.
- SRC activates SYK.
- SYK activates CARD9.
- NFKB1/RELA induces expression of 139593348 [BIRC2_3], NFKB1 and RELA.
- TLR3 activates TICAM1.
- TICAM1 activates the complex of IRAK4 + TRAF6.
- The complex of IRAK4 + TRAF6 activates CHUK and the complex of TAB1/TAB2 + MAP3K7.
- The complex of TAB1/TAB2 + MAP3K7 activates CHUK/IKBKB/IKBKG.
- CHUK activates IRF7.
- IRF7 induces expression of 139589496 [IFNA] and 139588754 [IFNB] group (139588754 [IFNB], 139589349 [IFNB], 139589350 [IFNB], 139589352 [IFNB], 139589353 [IFNB], 139589354 [IFNB], 139589355 [IFNB], 139589356 [IFNB], 139589357 [IFNB], 139589358 [IFNB], 139589359 [IFNB], 139589360 [IFNB], 139589361 [IFNB], 139589363 [IFNB]).
- MYD88 activates the complex of IRAK4 + TRAF6.
- NFKB1/RELA induces expression of IL1B, 139599878 [CCL5]/139600035 [CCL5], IL6, 139586853 [TNF] and IL12B/139595160 [IL12A]/139604633 [IL12B].
- RIGI activates MAVS.
- MAVS activates the complex of IRAK4 + TRAF6 and TRAF3.
- TRAF3 activates the complex of IKBKE + TBK1.
- The complex of IKBKE + TBK1 activates IRF7 by phosphorylation.
- IFIH1 activates MAVS.
- CGAS activates Cyclic GMP-AMP.
- Cyclic GMP-AMP activates STING1.
- STING1 binds TBK1.
- TBK1 activates IRF7.
- EIF2AK2 phosphorylates EIF2S1.
- PPP1CB/PPP1CA/PPP1CC inhibits EIF2S1 by dephosphorylation.
- 2-5A activates RNASEL.
- 139589496 [IFNA] group (139589496 [IFNA], 139588754 [IFNB], 139589349 [IFNB], 139589350 [IFNB], 139589352 [IFNB], 139589353 [IFNB], 139589354 [IFNB], 139589355 [IFNB], 139589356 [IFNB], 139589357 [IFNB], 139589358 [IFNB], 139589359 [IFNB], 139589360 [IFNB], 139589361 [IFNB], 139589363 [IFNB]) activates IFNAR1/IFNAR2.
- IFNAR1/IFNAR2 binds JAK1/TYK2.
- JAK1/TYK2 activates STAT1/STAT2 by phosphorylation.
- STAT1/STAT2 induces expression of EIF2AK2.
- IFNG activates IFNGR1/IFNGR2.
- IFNGR1/IFNGR2 binds JAK1/JAK2.
- JAK1/JAK2 activates STAT1 by phosphorylation.
- STAT1 induces expression of EIF2AK2.
- SOCS3 inhibits JAK1/TYK2.
- 139585686 [IRF9] binds STAT1/STAT2.
- The complex of 139585661 [ABCB2]/139585660 [ABCB3] + TAPBP binds the complex of PDIA3 + CALR.
- CD74 binds 139604901 [MHC2] group (139604901 [MHC2], 139604963 [MHC2], 139604978 [MHC2], 139604980 [MHC2]).
- SRPK1 activates SRSF1 group (SRSF1, SRSF2, SRSF3, SRSF5, SRSF4, SRSF6, SRSF7, 139590060 [SRSF4_5_6], 139588464 [SRSF7]) by phosphorylation.
- PIK3CB group (PIK3CB, PIK3CA, PIK3CD, PIK3R1, PIK3R3, PIK3R2) activates Phosphatidylinositol-3,4,5-trisphosphate.
- Phosphatidylinositol-3,4,5-trisphosphate activates AKT2/AKT1/AKT3.
- AKT2/AKT1/AKT3 inhibits the complex of TSC1 + TSC2.
- The complex of TSC1 + TSC2 inhibits RHEB.
- RHEB activates MTOR.
- MTOR inhibits EIF4EBP1.
- FASLG activates FAS.
- FAS activates FADD.
- FADD activates 139593575 [CASP8]/139593578 [CASP8].
- 139593575 [CASP8]/139593578 [CASP8] activates CASP3 and BID.
- BID activates BAX and BAK1.
- BAX activates CYCS.
- CYCS activates CASP9.
- CASP9 activates CASP3.
- BAK1 activates CYCS.
- 139586853 [TNF] activates TNFRSF1A.
- TNFRSF1A indirectly activates TRADD.
- TRADD activates FADD.
- BCL2 inhibits BAK1.
- APAF1 activates CASP9.

Genes:
- PIK3CB (139594757): phosphatidylinositol 4,5-bisphosphate 3-kinase catalytic subunit beta isoform [K00922; EC 2.7.1.153]
- PIK3CA (139595092): phosphatidylinositol 4,5-bisphosphate 3-kinase catalytic subunit alpha isoform isoform X1 [K00922; EC 2.7.1.153]
- PIK3CD (139600808): phosphatidylinositol 4,5-bisphosphate 3-kinase catalytic subunit delta isoform isoform X1 [K00922; EC 2.7.1.153]
- RNASEL (139594140): 2-5A-dependent ribonuclease [K01165]
- APAF1 (139588176): apoptotic protease-activating factor 1 isoform X1 [K02084]
- BAX (139586755): apoptosis regulator BAX [K02159]
- BCL2 (139603009): apoptosis regulator Bcl-2 isoform X1 [K02161]
- CASP3 (139592391): caspase-3 [K02187; EC 3.4.22.56]
- FADD (139590612): FAS-associated death domain protein [K02373]
- NFKB1 (139592250): nuclear factor NF-kappa-B p105 subunit isoform X1 [K02580]
- PIK3R1 (139589155): phosphatidylinositol 3-kinase regulatory subunit alpha isoform X1 [K02649]
- PIK3R3 (139594476): phosphatidylinositol 3-kinase regulatory subunit gamma isoform X1 [K02649]
- PIK3R2 (139602098): phosphatidylinositol 3-kinase regulatory subunit beta [K02649]
- 139586853: tumor necrosis factor superfamily, member 2 [K03156]
- TNFRSF1A (139592886): tumor necrosis factor receptor superfamily member 1A [K03158]
- TRADD (139596307): tumor necrosis factor receptor type 1-associated DEATH domain protein [K03171]
- TRAF2 (139603169): TNF receptor-associated factor 2 isoform X1 [K03173; EC 2.3.2.27]
- TRAF3 (139589751): TNF receptor-associated factor 3 isoform X1 [K03174]
- TRAF6 (139590236): TNF receptor-associated factor 6 [K03175; EC 2.3.2.27]
- EIF2S1 (139590047): translation initiation factor 2 subunit 1 [K03237]
- EIF2B1 (139598514): translation initiation factor eIF-2B subunit alpha [K03239]
- EIF2B5 (139595040): translation initiation factor eIF-2B subunit epsilon [K03240]
- EIF2B3 (139594446): translation initiation factor eIF-2B subunit gamma [K03241]
- EIF2B4 (139584881): translation initiation factor eIF-2B subunit delta [K03680]
- EIF2B2 (139589918): translation initiation factor eIF-2B subunit beta [K03754]
- C5 (139603465): complement C5 [K03994]
- FASLG (139594097): tumor necrosis factor ligand superfamily member 6 [K04389]
- FAS (139595605): tumor necrosis factor receptor superfamily member 6 [K04390]
- 139593575: caspase 8 [K04398; EC 3.4.22.61]
- 139593578: caspase 8 [K04398; EC 3.4.22.61]
- CASP9 (139600782): caspase-9 [K04399; EC 3.4.22.62]
- TAB1 (139588038): TGF-beta-activated kinase 1 and MAP3K7-binding protein 1 [K04403]
- TAB2 (139592744): TGF-beta-activated kinase 1 and MAP3K7-binding protein 2 isoform X1 [K04404]
- MAP3K7 (139598943): mitogen-activated protein kinase kinase kinase 7 isoform X1 [K04427; EC 2.7.11.25]
- JAK2 (139589051): Janus kinase 2 [K04447; EC 2.7.10.2]
- AKT2 (139585797): RAC-beta serine/threonine-protein kinase [K04456; EC 2.7.11.1]
- AKT1 (139589718): RAC-alpha serine/threonine-protein kinase isoform X1 [K04456; EC 2.7.11.1]
- AKT3 (139590967): RAC-gamma serine/threonine-protein kinase [K04456; EC 2.7.11.1]
- CHUK (139595416): inhibitor of nuclear factor kappa-B kinase subunit alpha [K04467; EC 2.7.11.10]
- IL1B (139585184): interleukin-1 beta isoform X1 [K04519]
- BCL2L1 (139599586): bcl-2-like protein 1 [K04570]
- IFNG (139588709): interferon gamma [K04687]
- 139585686: interferon regulatory factor 9 [K04693]
- SOCS3 (139601879): suppressor of cytokine signaling 3 [K04696]
- BID (139587706): BH3-interacting domain death agonist [K04726]
- MYD88 (139590778): myeloid differentiation primary response protein MyD88 [K04729]
- IRAK4 (139588353): interleukin-1 receptor-associated kinase 4 isoform X1 [K04733; EC 2.7.11.1]
- NFKBIA (139589958): NF-kappa-B inhibitor alpha [K04734]
- RELA (139586434): transcription factor p65 isoform X1 [K04735]
- IFNAR1 (139591470): interferon alpha/beta receptor 1 [K05130]
- IFNAR2 (139591456): interferon alpha/beta receptor 2 isoform X1 [K05131]
- IFNGR1 (139593103): interferon gamma receptor 1 [K05132]
- IFNGR2 (139591472): interferon gamma receptor 2 [K05133]
- TLR3 (139592404): toll-like receptor 3 [K05401]
- IL6 (139591055): LOW QUALITY PROTEIN: interleukin-6 [K05405]
- 139595160: interleukin 12A [K05406]
- TBK1 (139588318): serine/threonine-protein kinase TBK1 isoform X1 [K05410; EC 2.7.11.10]
- 139589496: interferon alpha [K05414]
- 139588754: interferon beta [K05415]
- 139589349: interferon beta [K05415]
- 139589350: interferon beta [K05415]
- 139589352: interferon beta [K05415]
- 139589353: interferon beta [K05415]
- 139589354: interferon beta [K05415]
- 139589355: interferon beta [K05415]
- 139589356: interferon beta [K05415]
- 139589357: interferon beta [K05415]
- 139589358: interferon beta [K05415]
- 139589359: interferon beta [K05415]
- 139589360: interferon beta [K05415]
- 139589361: interferon beta [K05415]
- 139589363: interferon beta [K05415]
- IL12B (139597930): interleukin 12B [K05425]
- 139604633: interleukin 12B [K05425]
- 139585661: ATP-binding cassette, subfamily B (MDR/TAP), member 2 [K05653; EC 7.4.2.14]
- 139585660: ATP-binding cassette, subfamily B (MDR/TAP), member 3 [K05654; EC 7.4.2.14]
- SRC (139599640): proto-oncogene tyrosine-protein kinase Src isoform X1 [K05704; EC 2.7.10.2]
- TICAM1 (139602399): TIR domain-containing adapter molecule 1 [K05842]
- SYK (139588926): spleen tyrosine kinase [K05855; EC 2.7.10.2]
- NECTIN1 (139600862): poliovirus receptor-related protein 1 [K06081]
- PPP1CB (139590370): serine/threonine-protein phosphatase PP1-beta catalytic subunit [K06269; EC 3.1.3.16]
- PPP1CA (139590541): serine/threonine-protein phosphatase PP1-alpha catalytic subunit [K06269; EC 3.1.3.16]
- PPP1CC (139598578): serine/threonine-protein phosphatase PP1-gamma catalytic subunit [K06269; EC 3.1.3.16]
- ITGB3 (139601739): integrin beta-3 [K06493]
- CD74 (139597731): (RefSeq) HLA class II histocompatibility antigen gamma chain isoform X1 [K06505]
- 139604901: class II histocompatibility antigen, B-L beta chain-like [K06752]
- 139604963: class II histocompatibility antigen, B-L beta chain-like [K06752]
- 139604978: class II histocompatibility antigen, B-L beta chain-like [K06752]
- 139604980: H-2 class II histocompatibility antigen, A-U alpha chain-like [K06752]
- MTOR (139600534): serine/threonine-protein kinase mTOR [K07203; EC 2.7.11.1]
- EIF4EBP1 (139603830): eukaryotic translation initiation factor 4E binding protein 1 [K07205]
- TSC1 (139603444): tuberous sclerosis 1 [K07206]
- TSC2 (139598433): tuberin isoform X1 [K07207]
- RHEB (139590800): Ras homolog enriched in brain [K07208]
- IKBKB (139603809): inhibitor of nuclear factor kappa-B kinase subunit beta [K07209; EC 2.7.11.10]
- IKBKG (139586234): NF-kappa-B essential modulator [K07210]
- IKBKE (139601305): inhibitor of nuclear factor kappa-B kinase subunit epsilon [K07211; EC 2.7.11.10]
- PTPN11 (139598597): tyrosine-protein phosphatase non-receptor type 11 [K07293; EC 3.1.3.48]
- B2M (139597033): beta-2-microglobulin [K08055]
- PDIA3 (139596639): protein disulfide-isomerase A3 [K08056; EC 5.3.4.1]
- CALR (139585907): calreticulin [K08057]
- TAPBP (139604906): TAP binding protein (tapasin) [K08058]
- CYCS (139591068): cytochrome c [K08738]
- POU2F2 (139586075): POU domain transcription factor, class 2 [K09364]
- POU2F1 (139593104): POU domain transcription factor, class 2 [K09364]
- POU2F3 (139600901): POU domain transcription factor, class 2 [K09364]
- IRF7 (139590269): interferon regulatory factor 7 isoform X1 [K09447]
- TRAF5 (139589789): TNF receptor-associated factor 5 [K09849]
- PML (139597004): E3 SUMO-protein ligase PML [K10054; EC 2.3.2.-]
- JAK1 (139594582): tyrosine-protein kinase JAK1 [K11217; EC 2.7.10.2]
- TYK2 (139585926): non-receptor tyrosine-protein kinase TYK2 [K11219; EC 2.7.10.2]
- STAT1 (139593533): signal transducer and activator of transcription 1-alpha/beta isoform X1 [K11220]
- STAT2 (139586360): signal transducer and activator of transcription 2 [K11221]
- 139599878: C-C motif chemokine 5 [K12499]
- 139600035: C-C motif chemokine 5 [K12499]
- RIGI (139588850): ATP-dependent RNA helicase DDX58 [K12646; EC 5.6.2.6]
- IFIH1 (139593734): interferon-induced helicase C domain-containing protein 1 [K12647; EC 5.6.2.6]
- MAVS (139599727): mitochondrial antiviral-signaling protein [K12648]
- STING1 (139597907): stimulator of interferon genes protein isoform X1 [K12654]
- CARD9 (139603403): caspase recruitment domain-containing protein 9 isoform X1 [K12794]
- ALYREF (139601965): THO complex subunit 4 [K12881]
- SRSF1 (139599914): serine/arginine-rich splicing factor 1 [K12890]
- SRSF2 (139602596): serine/arginine-rich splicing factor 2/8 [K12891]
- SRSF3 (139601163): serine/arginine-rich splicing factor 3 [K12892]
- 139590060: serine/arginine-rich splicing factor 4/5/6 [K12893]
- SRSF5 (139590074): serine/arginine-rich splicing factor 4/5/6 [K12893]
- SRSF4 (139603005): serine/arginine-rich splicing factor 4/5/6 [K12893]
- SRSF6 (139604282): serine/arginine-rich splicing factor 4/5/6 [K12893]
- SRSF7 (139588461): serine/arginine-rich splicing factor 7 [K12896]
- 139588464: serine/arginine-rich splicing factor 7 [K12896]
- BAK1 (139601190): Bcl-2 homologous antagonist/killer [K14021]
- HCFC1 (139586788): host cell factor 1 [K14966]
- SRPK1 (139601361): serine/threonine-protein kinase SRPK1 [K15409; EC 2.7.11.1]
- CFP (139586116): complement factor properdin [K15412]
- 139593348: baculoviral IAP repeat-containing protein 2/3 [K16060]
- EIF2AK2 (139591242): eukaryotic translation initiation factor 2-alpha kinase 2 [K16195; EC 2.7.11.1]
- CGAS (139598392): cyclic GMP-AMP synthase [K17834; EC 2.7.7.86]
- HCFC2 (139587928): host cell factor 2 [K27390]
